Organism: Leptospira santarosai str. MOR084. Proteins placed by automatic annotation (unreviewed entries).

Sub-pathway: glutathione from L-cysteine and L-glutamate
Step 1 of 2: glutamate--cysteine ligase (EC 6.3.2.2). Genes: gshA (LEP1GSC179_0338, A0A0E2B9E3)
  L-cysteine + L-glutamate + ATP = gamma-L-glutamyl-L-cysteine + ADP + phosphate + H(+) [RHEA:13285]

Pathway: glutathione biosynthesis (sulfur metabolism) in Leptospira santarosai str. MOR084.
